A KEGG organism pathway
Organism: Oceanithermus profundus (Prokaryotes > Bacteria > Deinococcota > Oceanithermus)
Projected from a reference pathway through KEGG orthologs, so not all of it need apply to this organism.

Reaction sequence 1
(1) Chorismate => Anthranilate. Chorismate + Ammonia <=> Anthranilate + Pyruvate + H2O (R00985, EC 4.1.3.27). Catalysed by anthranilate synthase component I: Ocepr_2021; anthranilate synthase component II: Ocepr_2023. Alternatively: Chorismate + L-Glutamine <=> Anthranilate + Pyruvate + L-Glutamate (R00986, EC 4.1.3.27). Catalysed by anthranilate synthase component I: Ocepr_2021; anthranilate synthase component II: Ocepr_2023.
(2) Anthranilate <=> N-(5-Phospho-D-ribosyl)anthranilate. N-(5-Phospho-D-ribosyl)anthranilate + Diphosphate <=> Anthranilate + 5-Phospho-alpha-D-ribose 1-diphosphate (R01073, EC 2.4.2.18). Catalysed by anthranilate phosphoribosyltransferase: Ocepr_2024.
(3) N-(5-Phospho-D-ribosyl)anthranilate <=> 1-(2-Carboxyphenylamino)-1-deoxy-D-ribulose 5-phosphate (R03509, EC 5.3.1.24). Catalysed by phosphoribosylanthranilate isomerase: Ocepr_2198; phosphoribosyl isomerase A: Ocepr_1357.
(4) 1-(2-Carboxyphenylamino)-1-deoxy-D-ribulose 5-phosphate <=> Indoleglycerol phosphate. 1-(2-Carboxyphenylamino)-1-deoxy-D-ribulose 5-phosphate <=> Indoleglycerol phosphate + CO2 + H2O (R03508, EC 4.1.1.48). Catalysed by indole-3-glycerol phosphate synthase: Ocepr_1217.
(5) Indoleglycerol phosphate <=> L-Tryptophan. L-Serine + Indoleglycerol phosphate <=> L-Tryptophan + D-Glyceraldehyde 3-phosphate + H2O (R02722, EC 4.2.1.20). Catalysed by tryptophan synthase alpha chain: Ocepr_1104; tryptophan synthase beta chain: Ocepr_1103.

Reaction sequence 2 (genes listed for only part of it)
(1) Phosphoenolpyruvate + D-Erythrose 4-phosphate => 2-Dehydro-3-deoxy-D-arabino-heptonate 7-phosphate. Phosphoenolpyruvate + D-Erythrose 4-phosphate + H2O <=> 2-Dehydro-3-deoxy-D-arabino-heptonate 7-phosphate + Orthophosphate (R01826, EC 2.5.1.54). Catalysed by 3-deoxy-7-phosphoheptulonate synthase: Ocepr_1189; 3-deoxy-7-phosphoheptulonate synthase / chorismate mutase: chorismate mutase (Ocepr_2204).
(2) 2-Dehydro-3-deoxy-D-arabino-heptonate 7-phosphate => 3-Dehydroquinate. 2-Dehydro-3-deoxy-D-arabino-heptonate 7-phosphate <=> 3-Dehydroquinate + Orthophosphate (R03083, EC 4.2.3.4). Catalysed by 3-dehydroquinate synthase: Ocepr_1395.
(3) 3-Dehydroquinate <=> 3-Dehydroshikimate. 3-Dehydroquinate <=> 3-Dehydroshikimate + H2O (R03084, EC 4.2.1.10). Catalysed by 3-dehydroquinate dehydratase II: Ocepr_1396.
(4) 3-Dehydroshikimate <=> Shikimate. Reaction R02413. No gene is listed for this step.
(5) Shikimate => Shikimate 3-phosphate. ATP + Shikimate <=> ADP + Shikimate 3-phosphate (R02412, EC 2.7.1.71). Catalysed by shikimate kinase: Ocepr_1394.
(6) Shikimate 3-phosphate <=> 5-O-(1-Carboxyvinyl)-3-phosphoshikimate. Phosphoenolpyruvate + Shikimate 3-phosphate <=> Orthophosphate + 5-O-(1-Carboxyvinyl)-3-phosphoshikimate (R03460, EC 2.5.1.19). Catalysed by 3-phosphoshikimate 1-carboxyvinyltransferase: Ocepr_1763.
(7) 5-O-(1-Carboxyvinyl)-3-phosphoshikimate => Chorismate. 5-O-(1-Carboxyvinyl)-3-phosphoshikimate <=> Chorismate + Orthophosphate (R01714, EC 4.2.3.5). Catalysed by chorismate synthase: Ocepr_1393.

Reaction sequence 3
(1) Chorismate <=> Prephenate (R01715, EC 5.4.99.5). Catalysed by chorismate mutase: Ocepr_1069; 3-deoxy-7-phosphoheptulonate synthase / chorismate mutase: chorismate mutase.
(2) Prephenate => Phenylpyruvate. Prephenate <=> Phenylpyruvate + H2O + CO2 (R01373, EC 4.2.1.51). Catalysed by prephenate dehydratase: Ocepr_1014.
(3) Phenylpyruvate <=> L-Phenylalanine. L-Phenylalanine + 2-Oxoglutarate <=> Phenylpyruvate + L-Glutamate (R00694, EC 2.6.1.1, 2.6.1.9). Catalysed by aspartate aminotransferase: Ocepr_2121; histidinol-phosphate aminotransferase: Ocepr_0401, Ocepr_0578.

Reaction sequence 4
(1) Chorismate <=> Prephenate. Reaction R01715 (Ocepr_1069, chorismate mutase), as in step 1 of reaction sequence 3.
(2) Prephenate <=> 3-(4-Hydroxyphenyl)pyruvate. Prephenate + NAD+ <=> 3-(4-Hydroxyphenyl)pyruvate + CO2 + NADH + H+ (R01728, EC 1.3.1.12). Catalysed by prephenate dehydrogenase: Ocepr_1190.
(3) 3-(4-Hydroxyphenyl)pyruvate <=> L-Tyrosine. L-Tyrosine + 2-Oxoglutarate <=> 3-(4-Hydroxyphenyl)pyruvate + L-Glutamate (R00734, EC 2.6.1.1, 2.6.1.9). Catalysed by aspartate aminotransferase: Ocepr_2121; histidinol-phosphate aminotransferase: Ocepr_0401, Ocepr_0578.

Further reactions
  L-Arogenate => L-Phenylalanine. L-Arogenate <=> L-Phenylalanine + H2O + CO2 (R00691, EC 4.2.1.51). Catalysed by prephenate dehydratase: Ocepr_1014.
  Indoleglycerol phosphate <=> Indole. Indoleglycerol phosphate <=> Indole + D-Glyceraldehyde 3-phosphate (R02340, EC 4.2.1.20). Catalysed by tryptophan synthase alpha chain: Ocepr_1104; tryptophan synthase beta chain: Ocepr_1103.
  Indole => L-Tryptophan. L-Serine + Indole <=> L-Tryptophan + H2O (R00674, EC 4.2.1.20). Catalysed by tryptophan synthase alpha chain: Ocepr_1104; tryptophan synthase beta chain: Ocepr_1103.

Compounds on the reference map, across all species
Phosphoenolpyruvate; L-Tryptophan; L-Phenylalanine; L-Tyrosine; Anthranilate; 5-Phospho-alpha-D-ribose 1-diphosphate; Phenylpyruvate; 3,4-Dihydroxybenzoate; Chorismate; Prephenate; D-Erythrose 4-phosphate; Quinate; D-Fructose 1,6-bisphosphate; L-Aspartate 4-semialdehyde; Indole; Shikimate; 3-Hydroxybenzoate; L-Arogenate; 3-Dehydroquinate; D-Fructose 1-phosphate; 3-(4-Hydroxyphenyl)pyruvate; 5-O-(1-Carboxyvinyl)-3-phosphoshikimate; 1-(2-Carboxyphenylamino)-1-deoxy-D-ribulose 5-phosphate; 3-Dehydroshikimate; Shikimate 3-phosphate; Indoleglycerol phosphate; N-(5-Phospho-D-ribosyl)anthranilate; 2-Dehydro-3-deoxy-D-arabino-heptonate 7-phosphate; 6-Deoxy-5-ketofructose 1-phosphate; 2-Amino-3,7-dideoxy-D-threo-hept-6-ulosonic acid; L-Homophenylalanine; 2-Oxo-4-phenylbutyric acid; 2-Benzylmalic acid; 3-Benzylmalic acid; (4R,5R)-4,5-Dihydroxycyclohexa-1(6),2-diene-1-carboxylate

This pathway is Phenylalanine, tyrosine and tryptophan biosynthesis - Oceanithermus profundus.
KEGG pathway opr00400
Class: Metabolism > Amino acid metabolism

Modules complete in this genome
  Tryptophan biosynthesis, chorismate => tryptophan (M00023)

Related pathways
  Glycolysis / Gluconeogenesis; Pentose phosphate pathway; Ubiquinone and other terpenoid-quinone biosynthesis; Tyrosine metabolism; Phenylalanine metabolism; Benzoate degradation; Tryptophan metabolism; Carbon fixation by Calvin cycle; Folate biosynthesis
